A KEGG organism pathway
Organism: Melaminivora suipulveris (Prokaryotes > Bacteria > Betaproteobacteria > Melaminivora)
The steps and any description are KEGG's general ones. This genome's genes are matched to them by orthology.

Reaction sequence 1
(1) D-Fructose 6-phosphate <=> D-Mannose 6-phosphate. D-Mannose 6-phosphate <=> D-Fructose 6-phosphate (R00772, EC 5.3.1.8). Catalysed by mannose-1-phosphate guanylyltransferase / mannose-6-phosphate isomerase: C6568_04820.
(2) D-Mannose 6-phosphate <=> D-Mannose 1-phosphate (R01818, EC 5.4.2.8). Catalysed by phosphomannomutase: C6568_01075.
(3) D-Mannose 1-phosphate => GDP-mannose. GTP + D-Mannose 1-phosphate <=> Diphosphate + GDP-mannose (R00885, EC 2.7.7.13). Catalysed by mannose-1-phosphate guanylyltransferase / mannose-6-phosphate isomerase: C6568_04820.

Further reactions
D-Fructose 1,6-bisphosphate => D-Fructose 6-phosphate. D-Fructose 1,6-bisphosphate + H2O <=> D-Fructose 6-phosphate + Orthophosphate (R00762, EC 3.1.3.11). Catalysed by fructose-1,6-bisphosphatase I: C6568_17690.
D-Fructose 1,6-bisphosphate <=> D-Glyceraldehyde 3-phosphate. D-Fructose 1,6-bisphosphate <=> Glycerone phosphate + D-Glyceraldehyde 3-phosphate (R01068, EC 4.1.2.13). Catalysed by fructose-bisphosphate aldolase, class II: C6568_09815.
D-Glyceraldehyde 3-phosphate <=> Glycerone phosphate (R01015, EC 5.3.1.1). Catalysed by triosephosphate isomerase (TIM): C6568_13305.
D-Fructose 1-phosphate <=> Glycerone phosphate + D-Glyceraldehyde (R02568, EC 4.1.2.13). Catalysed by fructose-bisphosphate aldolase, class II: C6568_09815.
D-Mannose => D-Mannose 6-phosphate. Protein N(pi)-phospho-L-histidine + D-Mannose <=> Protein histidine + D-Mannose 6-phosphate (R02630, EC 2.7.1.191). Catalysed by mannose PTS system EIIA component: C6568_07545.

Name of this pathway: Fructose and mannose metabolism - Melaminivora suipulveris
KEGG pathway mela00051
Class: Metabolism > Carbohydrate metabolism

Modules complete in this genome
GDP-Man biosynthesis, Fru-6P => GDP-Man (M01000)
